MapMan bin: DNA damage response > homologous recombination repair (HR) > BRCC DNA-damage response complex > component BRCC36
Species: Arabidopsis thaliana
Database: MapMan bin assignment (PLAZA 5.0)
Identifier: 14.3.2.2
Parent bin: DNA damage response > homologous recombination repair (HR) > BRCC DNA-damage response complex

Genes assigned to this bin (2):
- BRCC36A (Mov34/MPN/PAD-1 family protein)
- BRCC36B (Mov34/MPN/PAD-1 family protein)
